Pentose phosphate pathway - Helicobacter cetorum MIT 00-7128
KEGG pathway hce00030
Organism: Helicobacter cetorum MIT 00-7128 (Prokaryotes > Bacteria > Campylobacterota > Helicobacter)
Derived from the reference map by orthology, which does not show that the pathway is active here.
Class: Metabolism > Carbohydrate metabolism

The pentose phosphate pathway is a process of glucose turnover that produces NADPH as reducing equivalents and pentoses as essential parts of nucleotides. There are two different phases in the pathway. One is irreversible oxidative phase in which glucose-6P is converted to ribulose-5P by oxidative decarboxylation, and NADPH is generated. The other is reversible non-oxidative phase in which phosphorylated sugars are interconverted to generate xylulose-5P, ribulose-5P, and ribose-5P. Phosphoribosyl pyrophosphate (PRPP) formed from ribose-5P is an activated compound used in the biosynthesis of histidine and purine/pyrimidine nucleotides. This pathway map also shows the Entner-Doudoroff pathway where 6-P-gluconate is dehydrated and then cleaved into pyruvate and glyceraldehyde-3P.

Pentose phosphate pathway, non-oxidative phase, fructose-6P => ribose-5P (module M00007, complete in this genome):
1. D-Fructose 6-phosphate + D-Glyceraldehyde 3-phosphate <=> D-Erythrose 4-phosphate + D-Xylulose 5-phosphate (R01067, EC 2.2.1.1). Catalysed by transketolase: HCW_06830.
2. D-Erythrose 4-phosphate + D-Fructose 6-phosphate <=> Sedoheptulose 7-phosphate + D-Glyceraldehyde 3-phosphate. Sedoheptulose 7-phosphate + D-Glyceraldehyde 3-phosphate <=> D-Erythrose 4-phosphate + D-Fructose 6-phosphate (R08575, EC 2.2.1.2). Catalysed by transaldolase: HCW_01480.
3. Sedoheptulose 7-phosphate + D-Glyceraldehyde 3-phosphate <=> D-Ribose 5-phosphate + D-Xylulose 5-phosphate (R01641, EC 2.2.1.1). Catalysed by transketolase: HCW_06830.
4. D-Xylulose 5-phosphate <=> D-Ribulose 5-phosphate. D-Ribulose 5-phosphate <=> D-Xylulose 5-phosphate (R01529, EC 5.1.3.1). Catalysed by ribulose-phosphate 3-epimerase: HCW_01035.
5. D-Ribulose 5-phosphate <=> D-Ribose 5-phosphate. D-Ribose 5-phosphate <=> D-Ribulose 5-phosphate (R01056, EC 5.3.1.6). Catalysed by ribose 5-phosphate isomerase B: HCW_06270.

Entner-Doudoroff pathway, glucose-6P => glyceraldehyde-3P + pyruvate (module M00008, complete in this genome):
1. beta-D-Glucose 6-phosphate => D-Glucono-1,5-lactone 6-phosphate. beta-D-Glucose 6-phosphate + NADP+ <=> D-Glucono-1,5-lactone 6-phosphate + NADPH + H+ (R02736, EC 1.1.1.363, 1.1.1.49). Catalysed by glucose-6-phosphate 1-dehydrogenase: HCW_07985.
2. D-Glucono-1,5-lactone 6-phosphate => 6-Phospho-D-gluconate. D-Glucono-1,5-lactone 6-phosphate + H2O <=> 6-Phospho-D-gluconate (R02035, EC 3.1.1.31). Catalysed by 6-phosphogluconolactonase: HCW_07990.
3. 6-Phospho-D-gluconate => 2-Dehydro-3-deoxy-6-phospho-D-gluconate. 6-Phospho-D-gluconate <=> 2-Dehydro-3-deoxy-6-phospho-D-gluconate + H2O (R02036, EC 4.2.1.12). Catalysed by phosphogluconate dehydratase: HCW_07980.
4. 2-Dehydro-3-deoxy-6-phospho-D-gluconate <=> D-Glyceraldehyde 3-phosphate + Pyruvate (R05605, EC 4.1.2.14). Catalysed by 2-dehydro-3-deoxyphosphogluconate aldolase / (4S)-4-hydroxy-2-oxoglutarate aldolase: HCW_07975.

Pentose phosphate pathway (Pentose phosphate cycle) (module M00004, partly present):
1. beta-D-Glucose 6-phosphate => D-Glucono-1,5-lactone 6-phosphate. Reaction R02736 (HCW_07985), as in step 1 of module M00008. Alternatively: beta-D-Glucose 6-phosphate + NAD+ <=> D-Glucono-1,5-lactone 6-phosphate + NADH + H+ (R10907, EC 1.1.1.363). Catalysed by glucose-6-phosphate 1-dehydrogenase: HCW_07985.
2. D-Glucono-1,5-lactone 6-phosphate => 6-Phospho-D-gluconate. Reaction R02035 (HCW_07990), as in step 2 of module M00008.
3. 6-Phospho-D-gluconate => D-Ribulose 5-phosphate. Reaction R01528 or R10221. No gene is listed for this step.
4. D-Ribulose 5-phosphate <=> D-Xylulose 5-phosphate. Reaction R01529 (HCW_01035), as in step 4 of module M00007.
5. From the product of step 3: D-Ribulose 5-phosphate <=> D-Ribose 5-phosphate. Reaction R01056 (HCW_06270), as in step 5 of module M00007.
6. D-Ribose 5-phosphate + D-Xylulose 5-phosphate <=> Sedoheptulose 7-phosphate + D-Glyceraldehyde 3-phosphate. Reaction R01641 (HCW_06830), as in step 3 of module M00007.
7. Sedoheptulose 7-phosphate + D-Glyceraldehyde 3-phosphate <=> D-Erythrose 4-phosphate + D-Fructose 6-phosphate. Reaction R08575 (HCW_01480), as in step 2 of module M00007.
8. D-Erythrose 4-phosphate + D-Xylulose 5-phosphate <=> D-Fructose 6-phosphate + D-Glyceraldehyde 3-phosphate. Reaction R01067 (HCW_06830), as in step 1 of module M00007.
9. D-Fructose 6-phosphate <=> alpha-D-Glucose 6-phosphate. alpha-D-Glucose 6-phosphate <=> D-Fructose 6-phosphate (R13199, EC 5.3.1.9). Catalysed by glucose-6-phosphate isomerase: HCW_00915, pgi (HCW_08010).
10. alpha-D-Glucose 6-phosphate <=> beta-D-Glucose 6-phosphate (R02739, EC 5.3.1.9). Catalysed by glucose-6-phosphate isomerase: HCW_00915, pgi.

Further reactions:
- D-Fructose 1,6-bisphosphate <=> D-Glyceraldehyde 3-phosphate. D-Fructose 1,6-bisphosphate <=> Glycerone phosphate + D-Glyceraldehyde 3-phosphate (R01068, EC 4.1.2.13). Catalysed by fructose-bisphosphate aldolase, class II: HCW_06020.
- D-Ribose 5-phosphate <=> 5-Phospho-alpha-D-ribose 1-diphosphate. ATP + D-Ribose 5-phosphate <=> AMP + 5-Phospho-alpha-D-ribose 1-diphosphate (R01049, EC 2.7.6.1). Catalysed by ribose-phosphate pyrophosphokinase: HCW_04770.
- D-Fructose 1,6-bisphosphate => D-Fructose 6-phosphate. D-Fructose 1,6-bisphosphate + H2O <=> D-Fructose 6-phosphate + Orthophosphate (R00762, EC 3.1.3.11). Catalysed by fructose-1,6-bisphosphatase I: HCW_01030.
- alpha-D-Glucose 6-phosphate <=> beta-D-Fructose 6-phosphate (R02740, EC 5.3.1.9). Catalysed by glucose-6-phosphate isomerase: HCW_00915, pgi.
- alpha-D-Ribose 1-phosphate <=> D-Ribose 5-phosphate (R01057, EC 5.4.2.2, 5.4.2.7). Catalysed by phosphopentomutase: HCW_03990; phosphomannomutase / phosphoglucomutase: HCW_02055.
- 2-Deoxy-D-ribose 1-phosphate <=> 2-Deoxy-D-ribose 5-phosphate (R02749, EC 5.4.2.7). Catalysed by phosphopentomutase: HCW_03990.

Compounds on the reference map, across all species:
Pyruvate; D-Glucose; D-Fructose 6-phosphate; D-Ribose 5-phosphate; D-Glyceraldehyde 3-phosphate; 5-Phospho-alpha-D-ribose 1-diphosphate; D-Ribose; 3-Phospho-D-glycerate; D-Glucono-1,5-lactone; D-Ribulose 5-phosphate; 2-Dehydro-3-deoxy-D-gluconate; beta-D-Glucose; D-Xylulose 5-phosphate; D-Gluconic acid; D-Glycerate; D-Erythrose 4-phosphate; 6-Phospho-D-gluconate; D-Fructose 1,6-bisphosphate; D-Glyceraldehyde; alpha-D-Ribose 1-phosphate; 2-Phospho-D-glycerate; alpha-D-Glucose 6-phosphate; 2-Deoxy-D-ribose 1-phosphate; 2-Deoxy-D-ribose 5-phosphate; D-Ribose 1,5-bisphosphate; beta-D-Glucose 6-phosphate; D-Ribulose 1,5-bisphosphate; 6-Phospho-2-dehydro-D-gluconate; D-Glucono-1,5-lactone 6-phosphate; Deoxyribose; Sedoheptulose; 2-Amino-2-deoxy-D-gluconate; 2-Dehydro-3-deoxy-6-phospho-D-gluconate; Sedoheptulose 7-phosphate; D-arabino-Hex-3-ulose 6-phosphate; 2-Keto-D-gluconic acid; D-Glucosaminate-6-phosphate

Modules complete in this genome:
- PRPP biosynthesis, ribose-5P => PRPP (M00005)
- Pentose phosphate pathway, non-oxidative phase, fructose-6P => ribose-5P (M00007)
- Entner-Doudoroff pathway, glucose-6P => glyceraldehyde-3P + pyruvate (M00008)

Related pathways:
- Glycolysis / Gluconeogenesis; Pentose and glucuronate interconversions; Galactose metabolism; Purine metabolism; Pyrimidine metabolism; Glyoxylate and dicarboxylate metabolism; Vitamin B6 metabolism
